S-adenosylmethioninamine biosynthesis in Pyrrhoderma noxium

Class: Amine and polyamine biosynthesis. Proteins placed by automatic annotation (unreviewed entries).

Other members. Genes: PNOK_0585700 (A0A286UHE4)
